Organism: Populus trichocarpa
Source: MapMan bin assignment (PLAZA 5.0)

Component RPN1 (2):
- LOC18106797 (26S proteasome non-ATPase regulatory subunit 2 homolog A)
- LOC7469564 (26S proteasome non-ATPase regulatory subunit 2 homolog A)

Component RPN11 (2):
LOC18104923, LOC7462893

Component RPN12 (2):
- LOC7465327 (26S proteasome non-ATPase regulatory subunit 8 homolog A)
- LOC7467064 (26S proteasome non-ATPase regulatory subunit 8 homolog A)

Component RPN13 (1):
LOC7485521

Component RPN2 (2):
- LOC7461669 (26S proteasome non-ATPase regulatory subunit 1 homolog A)
- LOC7496626 (26S proteasome non-ATPase regulatory subunit 1 homolog A)

Component RPN3 (4):
- LOC18096087 (probable 26S proteasome non-ATPase regulatory subunit 3)
- LOC7470413 (probable 26S proteasome non-ATPase regulatory subunit 3)
- LOC7494234 (probable 26S proteasome non-ATPase regulatory subunit 3)
- LOC7496904 (probable 26S proteasome non-ATPase regulatory subunit 3)

Component RPN5 (2):
- LOC7457153 (26S proteasome non-ATPase regulatory subunit 12 homolog A)
- LOC7477143 (26S proteasome non-ATPase regulatory subunit 12 homolog A)

Component RPN6 (4):
- LOC18100784 (26S proteasome non-ATPase regulatory subunit 11 homolog)
- LOC7457878 (26S proteasome non-ATPase regulatory subunit 11 homolog)
- LOC7473282 (26S proteasome non-ATPase regulatory subunit 11 homolog)
- LOC7481558 (26S proteasome non-ATPase regulatory subunit 11 homolog)

Component RPN7 (2):
LOC7454687 LOC7458087

Component RPN8 (3):
- LOC18101411 (26S proteasome non-ATPase regulatory subunit 7 homolog A)
- LOC7490343 (26S proteasome non-ATPase regulatory subunit 7 homolog A)
- LOC7494478 (26S proteasome non-ATPase regulatory subunit 7 homolog A)

Component RPN9 (2):
LOC18094107, LOC7456105

Component RPN10 (3):
- LOC7470392 (26S proteasome non-ATPase regulatory subunit 4 homolog)
- LOC7472128 (26S proteasome non-ATPase regulatory subunit 4 homolog)
- LOC18101099 (26S proteasome non-ATPase regulatory subunit 4 homolog)

MapMan bin: Protein homeostasis > ubiquitin-proteasome system > 26S proteasome > 19S regulatory particle > non-ATPase components
Identifier: 19.2.5.2.2
Parent bin: Protein homeostasis > ubiquitin-proteasome system > 26S proteasome > 19S regulatory particle
Child terms with annotated genes: Protein homeostasis > ubiquitin-proteasome system > 26S proteasome > 19S regulatory particle > non-ATPase components > regulatory component RPN1 (2); Protein homeostasis > ubiquitin-proteasome system > 26S proteasome > 19S regulatory particle > non-ATPase components > regulatory component RPN11 (2); Protein homeostasis > ubiquitin-proteasome system > 26S proteasome > 19S regulatory particle > non-ATPase components > regulatory component RPN12 (2); Protein homeostasis > ubiquitin-proteasome system > 26S proteasome > 19S regulatory particle > non-ATPase components > regulatory component RPN13 (1); Protein homeostasis > ubiquitin-proteasome system > 26S proteasome > 19S regulatory particle > non-ATPase components > regulatory component RPN2 (2); Protein homeostasis > ubiquitin-proteasome system > 26S proteasome > 19S regulatory particle > non-ATPase components > regulatory component RPN3 (4); Protein homeostasis > ubiquitin-proteasome system > 26S proteasome > 19S regulatory particle > non-ATPase components > regulatory component RPN5 (2); Protein homeostasis > ubiquitin-proteasome system > 26S proteasome > 19S regulatory particle > non-ATPase components > regulatory component RPN6 (4); Protein homeostasis > ubiquitin-proteasome system > 26S proteasome > 19S regulatory particle > non-ATPase components > regulatory component RPN7 (2); Protein homeostasis > ubiquitin-proteasome system > 26S proteasome > 19S regulatory particle > non-ATPase components > regulatory component RPN8 (3); Protein homeostasis > ubiquitin-proteasome system > 26S proteasome > 19S regulatory particle > non-ATPase components > regulatory component RPN9 (2); Protein homeostasis > ubiquitin-proteasome system > 26S proteasome > 19S regulatory particle > non-ATPase components > regulatory component RPN10 (3)
